MapMan bin: Phytohormone action > ethylene > perception and signal transduction > regulatory EIN2-stabilizing factor (MHZ3)
Species: Oryza sativa Japonica Group
Database: MapMan bin assignment (MapMan store resource 541)
Identifier: 11.5.2.7
Parent bin: Phytohormone action > ethylene > perception and signal transduction

Genes assigned to this bin (1):
- LOC4339920 (uncharacterized membrane protein At1g75140)
